Coenzyme F0 biosynthesis in Candidatus Nitrosocosmicus oleophilus

Class: Cofactor biosynthesis. Proteins placed by automatic annotation (unreviewed entries).

Member: 5-amino-6-(D-ribitylamino)uracil--L-tyrosine 4-hydroxyphenyl transferase (EC 2.5.1.147). Genes: mqnE_1 (NMY3_02529, A0A654M179)
  5-amino-6-(D-ribitylamino)uracil + L-tyrosine + S-adenosyl-L-methionine = 5-amino-5-(4-hydroxybenzyl)-6-(D-ribitylimino)-5,6-dihydrouracil + 2-iminoacetate + 5'-deoxyadenosine + L-methionine + H(+) [RHEA:55200]
Member: 7,8-didemethyl-8-hydroxy-5-deazariboflavin synthase (EC 4.3.1.32). Genes: NMY3_02530 (A0A654M2F3)
  5-amino-5-(4-hydroxybenzyl)-6-(D-ribitylimino)-5,6-dihydrouracil + S-adenosyl-L-methionine = 7,8-didemethyl-8-hydroxy-5-deazariboflavin + 5'-deoxyadenosine + L-methionine + NH4(+) + H(+) [RHEA:55204]
